Pathway: Porphyrin metabolism - Myxocyprinus asiaticus (Chinese sucker)
KEGG pathway masi00860
Organism: Myxocyprinus asiaticus (Chinese sucker) (Eukaryotes > Animals > Fishes > Cypriniformes)
Derived from the reference map by orthology, which does not show that the pathway is active here.
Class: Metabolism > Metabolism of cofactors and vitamins

[Heme biosynthesis, animals and fungi, glycine => heme (module M00868, complete in this genome)]
1. Glycine => 5-Aminolevulinate. Succinyl-CoA + Glycine <=> 5-Aminolevulinate + CoA + CO2 (R00830, EC 2.3.1.37). Catalysed by 5-aminolevulinate synthase: 127414702, 127424653, 127425944, 127428174.
2. 5-Aminolevulinate => Porphobilinogen. 2 5-Aminolevulinate <=> Porphobilinogen + 2 H2O (R00036, EC 4.2.1.24). Catalysed by porphobilinogen synthase: 127428782, alad (127434053).
3. Porphobilinogen => Hydroxymethylbilane. 4 Porphobilinogen + H2O <=> Hydroxymethylbilane + 4 Ammonia (R00084, EC 2.5.1.61). Catalysed by hydroxymethylbilane synthase: 127422507, 127429774, hmbsa (127437517).
4. Hydroxymethylbilane => Uroporphyrinogen III. Hydroxymethylbilane <=> Uroporphyrinogen III + H2O (R03165, EC 4.2.1.75). Catalysed by uroporphyrinogen-III synthase: uros (127426679).
5. Uroporphyrinogen III => Coproporphyrinogen III. Uroporphyrinogen III <=> Coproporphyrinogen III + 4 CO2 (R03197, EC 4.1.1.37). Catalysed by uroporphyrinogen decarboxylase: 127440472, 127442371.
6. Coproporphyrinogen III => Protoporphyrinogen IX. Coproporphyrinogen III + Oxygen <=> Protoporphyrinogen IX + 2 CO2 + 2 H2O (R03220, EC 1.3.3.3). Catalysed by coproporphyrinogen III oxidase: 127415143, 127424452.
7. Protoporphyrinogen IX => Protoporphyrin. Protoporphyrinogen IX + 3 Oxygen <=> Protoporphyrin + 3 Hydrogen peroxide (R03222, EC 1.3.3.4). Catalysed by protoporphyrinogen/coproporphyrinogen III oxidase: ppox (127453470).
8. Protoporphyrin => Heme. Protoporphyrin + Fe2+ <=> Heme + 2 H+ (R00310, EC 4.98.1.1). Catalysed by protoporphyrin/coproporphyrin ferrochelatase: 127429259, fech (127430856).

[Heme biosynthesis, bacteria, glutamyl-tRNA => coproporphyrin III => heme (module M00926, partly present)]
1. L-Glutamyl-tRNA(Glu) => (S)-4-Amino-5-oxopentanoate. Reaction R04109. No gene is listed for this step.
2. (S)-4-Amino-5-oxopentanoate => 5-Aminolevulinate. Reaction R02272. No gene is listed for this step.
3. 5-Aminolevulinate => Porphobilinogen. Reaction R00036 (127428782, alad), as in step 2 of module M00868.
4. Porphobilinogen => Hydroxymethylbilane. Reaction R00084 (127422507, 127429774, hmbsa), as in step 3 of module M00868.
5. Hydroxymethylbilane => Uroporphyrinogen III. Reaction R03165 (uros), as in step 4 of module M00868.
6. Uroporphyrinogen III => Coproporphyrinogen III. Reaction R03197 (127440472, 127442371), as in step 5 of module M00868.
7. Coproporphyrinogen III => Coproporphyrin III. Coproporphyrinogen III + 3 Oxygen <=> Coproporphyrin III + 3 Hydrogen peroxide (R04178, EC 1.3.3.15). Catalysed by protoporphyrinogen/coproporphyrinogen III oxidase: ppox.
8. Coproporphyrin III => Fe-coproporphyrin III. Fe-coproporphyrin III + 2 H+ <=> Coproporphyrin III + Fe2+ (R11329, EC 4.99.1.9). Catalysed by protoporphyrin/coproporphyrin ferrochelatase: 127429259, fech.
9. Fe-coproporphyrin III => Heme. Reaction R11522. No gene is listed for this step.

[Further reactions]
L-Glutamate => L-Glutamyl-tRNA(Glu). tRNA(Glu) + L-Glutamate + ATP <=> L-Glutamyl-tRNA(Glu) + Diphosphate + AMP (R05578, EC 6.1.1.17). Catalysed by glutamyl-tRNA synthetase: ears2 (127444861); bifunctional glutamyl/prolyl-tRNA synthetase: 127411296, 127455075.
Cob(II)yrinate a,c diamide => Adenosyl cobyrinate a,c diamide. 2 ATP + 2 Cob(II)yrinate a,c diamide + [Reduced NADPH---hemoprotein reductase] <=> 2 Triphosphate + 2 Adenosyl cobyrinate a,c diamide + [Oxidized NADPH---hemoprotein reductase] (R12184, EC 2.5.1.17). Catalysed by cob(I)alamin adenosyltransferase: 127417043, mmab (127438650).
Cob(I)yrinate a,c diamide => Adenosyl cobyrinate a,c diamide. Cob(I)yrinate a,c diamide + ATP <=> Adenosyl cobyrinate a,c diamide + Triphosphate (R05220, EC 2.5.1.17). Catalysed by cob(I)alamin adenosyltransferase: 127417043, mmab.
Uroporphyrinogen I => Coproporphyrinogen I. Uroporphyrinogen I <=> Coproporphyrinogen I + 4 CO2 (R04972, EC 4.1.1.37). Catalysed by uroporphyrinogen decarboxylase: 127440472, 127442371.
Heme <=> Biliverdin + Fe2+. Heme + 3 [Reduced NADPH---hemoprotein reductase] + 3 Oxygen <=> Biliverdin + CO + Fe2+ + 3 [Oxidized NADPH---hemoprotein reductase] + 3 H2O (R00311, EC 1.14.14.18). Catalysed by heme oxygenase 1: 127446208, 127450044, 127452072; heme oxygenase 2: 127438529, 127438955, 127449752, 127452005.
Fe2+ => Fe3+. Oxygen + 4 Fe2+ + 4 H+ <=> 4 Fe3+ + 2 H2O (R00078, EC 1.16.3.1). Catalysed by ferritin heavy chain: 127431872, 127434207, fth1a (127436115), fth1b (127436144), 127450724, 127451187, 127451309, 127451310, 127451311, 127451312, 127451313, 127451314, 127451896; ceruloplasmin: 127438128, cp (127438671); hephaestin: hephl1a (127422252); frataxin: 127414707, 127423939.
Biliverdin => Bilirubin. Bilirubin + NAD+ <=> Biliverdin + NADH + H+ (R02391, EC 1.3.1.24). Catalysed by biliverdin reductase: 127441552, 127443175; biliverdin reductase / flavin reductase: 127455779.
Bilirubin => Bilirubin beta-diglucuronide. 2 UDP-glucuronate + Bilirubin <=> 2 UDP + Bilirubin beta-diglucuronide (R02389, EC 2.4.1.17). Catalysed by glucuronosyltransferase: 127416602, 127424175, 127426200, 127426220, 127428079, 127430279, 127430305, 127431565, 127432551, 127433854, 127434431, 127435597, 127435796, ugt5a1 (127437634), 127437635, 127437742, 127437753, 127437758, 127444455, 127444456, 127445266, 127445267, 127446774, 127446947, 127447795, 127447875.
Bilirubin beta-diglucuronide => D-Urobilinogen. Bilirubin beta-diglucuronide + 2 H2O + 3 Reduced acceptor <=> D-Urobilinogen + 2 D-Glucuronate + 3 Acceptor (R04979, EC 3.2.1.31). Catalysed by beta-glucuronidase: gusb (127433303).
Biliverdin => Bilirubin. Bilirubin + NADP+ <=> Biliverdin + NADPH + H+ (R02393, EC 1.3.1.24). Catalysed by biliverdin reductase: 127441552, 127443175; biliverdin reductase / flavin reductase: 127455779.
Heme => Cytochrome c. Cytochrome c <=> Apocytochrome c + Heme (R02480, EC 4.4.1.17). Catalysed by cytochrome c heme-lyase: 127431824, 127434476, 127441065, 127442412.
Heme => Heme O. Heme + H2O + trans,trans-Farnesyl diphosphate <=> Heme O + Diphosphate (R07411, EC 2.5.1.141). Catalysed by heme o synthase: 127423654, 127426707.
Heme O => Heme A. Heme O + H2O + 2 Acceptor <=> Heme A + 2 Reduced acceptor (R07412, EC 1.17.99.9). Catalysed by heme a synthase: cox15 (127413623).
Cob(I)alamin => Cobamide coenzyme. ATP + Cob(I)alamin <=> Triphosphate + Cobamide coenzyme (R01492, EC 2.5.1.17). Catalysed by cob(I)alamin adenosyltransferase: 127417043, mmab.
Cobinamide => Adenosyl cobinamide. ATP + Cobinamide <=> Triphosphate + Adenosyl cobinamide (R07268, EC 2.5.1.17). Catalysed by cob(I)alamin adenosyltransferase: 127417043, mmab.

[Modules complete in this genome]
Heme biosynthesis, animals and fungi, glycine => heme (M00868)
